Glutathione biosynthesis in Linderina pennispora

Class: Sulfur metabolism. Proteins placed by automatic annotation (unreviewed entries).

Sub-pathway: glutathione from L-cysteine and L-glutamate
Step 1 of 2: glutamate--cysteine ligase (EC 6.3.2.2). Genes: DL89DRAFT_268779 (A0A1Y1W431), DL89DRAFT_88751 (A0A1Y1WIJ4)
  L-cysteine + L-glutamate + ATP = gamma-L-glutamyl-L-cysteine + ADP + phosphate + H(+) [RHEA:13285]
Step 2 of 2: glutathione synthase (EC 6.3.2.3). Genes: DL89DRAFT_184149 (A0A1Y1W6K2)
  gamma-L-glutamyl-L-cysteine + glycine + ATP = glutathione + ADP + phosphate + H(+) [RHEA:13557]

Not placed at a step:
Other members. Genes: DL89DRAFT_293626 (A0A1Y1W7K2)
